Organism: Arachis ipaensis
Source: PlantRegMap
Method: promoter motif matches that lie in conserved elements or pass the FunTFBS conservation filter

Targets with a functional binding site (FunTFBS) (33):
Araip.08M0G Araip.0D3YW Araip.0DM6L Araip.0I9CD Araip.14BL9 Araip.196MA Araip.26W3E Araip.26YQX Araip.571BV Araip.5MP9C Araip.68E98 Araip.7EX46 Araip.819C3 Araip.85ZYS Araip.86J2T Araip.A4EZA Araip.A6F54 Araip.B577E Araip.C1CL6 Araip.F6KVE Araip.G9TAD Araip.HG9KX Araip.ITY0T Araip.JMU77 Araip.K4KFU
Araip.L4QVD Araip.LA96X Araip.LPD0H Araip.NWS2E Araip.P0SZ5 Araip.SAI7F Araip.U2282 Araip.WWE9M

Targets with a motif in a conserved element (220):
Araip.007DT, Araip.03HSL, Araip.054KN, Araip.06C6M, Araip.0CQ6T, Araip.0I59F, Araip.0J199, Araip.0K8PD, Araip.0U053, Araip.14INY, Araip.160V1, Araip.1L5EA, Araip.1R7GG, Araip.245TL, Araip.29KUE, Araip.2SE5Z, Araip.318WG, Araip.36K50, Araip.3J01I, Araip.3R8U1, Araip.3TF6B, Araip.3UU93, Araip.43QU3, Araip.49E7A, Araip.4KE7S,
Araip.4Z5AD, Araip.553HN, Araip.57L7Q, Araip.5JH12, Araip.5QU0A, Araip.60F3J, Araip.60VMW, Araip.67HCF, Araip.67KVG, Araip.6D0AV, Araip.6KF0X, Araip.6U39M, Araip.70UIF, Araip.74LV9, Araip.7YX18, Araip.81KJR, Araip.86BCN, Araip.8JT0Y, Araip.8JZ6X, Araip.8M0ZD, Araip.8P4M1, Araip.8QN6W, Araip.8VP2X, Araip.905LW, Araip.92KUS,
Araip.92VW5, Araip.940WU, Araip.98TRK, Araip.9I0MP, Araip.9PT7E, Araip.9Y2H9, Araip.A2CHT, Araip.A527M, Araip.AJ2IM, Araip.AN3J7, Araip.AZ7G0, Araip.B0BC2, Araip.B2J0T, Araip.B4NZ9, Araip.B54US, Araip.B594V, Araip.B9NXS, Araip.BAZ0W, Araip.BEW5J, Araip.BQA9K, Araip.BU5N7, Araip.C3C6J, Araip.C5C76, Araip.CTR7R, Araip.D5TXM,
Araip.D75IG, Araip.DRR50, Araip.DSZ1Z, Araip.E5810, Araip.EC0NK, Araip.ED9LT, Araip.EN4MS, Araip.ERL33, Araip.ET6IJ, Araip.EY77X, Araip.F54I8, Araip.F79W8, Araip.F9QDS, Araip.FB2ZK, Araip.FC9LL, Araip.FG0DM, Araip.FMC77, Araip.G0DUZ, Araip.G0WVS, Araip.G5YSG, Araip.G989A, Araip.GB07R, Araip.GKM10, Araip.GL8YQ, Araip.GWA4Z,
Araip.H02JY, Araip.H09DN, Araip.H1145, Araip.H5LMW, Araip.HCE40, Araip.HD1YD, Araip.HM2AJ, Araip.HYG6U, Araip.I055V, Araip.I1K2T, Araip.I3LCA, Araip.I45UH, Araip.I5544, Araip.IHS0X, Araip.IL4K8, Araip.IR1BZ, Araip.IZW7J, Araip.J3UIZ, Araip.J4EUR, Araip.J4Y0Y, Araip.J68AX, Araip.J6DER, Araip.JE0JZ, Araip.K52XX, Araip.K8FHN,
Araip.K9MLZ, Araip.KLR8M, Araip.KU01P, Araip.KUC1G, Araip.KY3RW, Araip.L2HWC, Araip.L6IES, Araip.L6TRH, Araip.LJS8T, Araip.M0RYJ, Araip.M2PIY, Araip.M4MFA, Araip.M6BM1, Araip.M81B9, Araip.M9Q5C, Araip.MA0JY, Araip.MC2T9, Araip.ME59K, Araip.MFA9A, Araip.MG0IA, Araip.MP9GI, Araip.MTL36, Araip.N22XI, Araip.N4KLT, Araip.N7W4G,
Araip.NPI9N, Araip.NVW8J, Araip.P0KMD, Araip.P1A7T, Araip.P4C9H, Araip.P4F2X, Araip.P9IG4, Araip.PA2WZ, Araip.PBR2C, Araip.PLQ0G, Araip.PP0F2, Araip.PP9AX, Araip.PPD7W, Araip.Q0672, Araip.Q0XJZ, Araip.QK3L5, Araip.QM2W3, Araip.QU1CY, Araip.R11GY, Araip.RDM9N, Araip.REH1B, Araip.RK9DU, Araip.S1I4L, Araip.S78WF, Araip.SMZ47,
Araip.SN4DF, Araip.SP23D, Araip.ST581, Araip.SV4D7, Araip.T1EKI, Araip.T47GF, Araip.T97LZ, Araip.TID01, Araip.TQ279, Araip.TV4R3, Araip.U037H, Araip.U3VB3, Araip.UGM9T, Araip.US3Z7, Araip.V1B17, Araip.V1X37, Araip.V3CJ6, Araip.V71XV, Araip.V81BW, Araip.VD3IG, Araip.VR8QA, Araip.VUH1N, Araip.VVG0I, Araip.VW89Q, Araip.W4S5H,
Araip.W941U, Araip.WB4M6, Araip.WC3GT, Araip.WH7IR, Araip.WIJ8E, Araip.WQS6A, Araip.WZW5I, Araip.X44C7, Araip.X7V31, Araip.XLK7P, Araip.XX55I, Araip.Y9V2V, Araip.YC7MG, Araip.YG1LK, Araip.YJS7G, Araip.YYX61, Araip.Z4GGM, Araip.Z8IVG, Araip.ZG2VU, Araip.ZQ0FS

Regulon: Araip.JIJ0Q targets
